Carbohydrate-active enzymes of one genome, by CAZy family (locus or protein name [GenBank protein]).
Glycoside Hydrolases (GH) in 17 proteins; GlycosylTransferases (GT) in 21 proteins; Carbohydrate Esterases (CE) in 2 proteins; Auxiliary Activitys (AA) in 1 proteins; Carbohydrate-Binding Modules (CBM) in 6 proteins

GH3
  FT4114_04755 [AKH91940.1]
GH18
  FT4114_00705 [AKH91250.1]
GH20
  FT4114_06200 (fragment) [AKH92195.1]
GH23
  FT4114_08120 [AKH92521.1]
GH32
  FT4114_09605 [AKH92784.1]
GH33
  FT4114_08125 [AKH92522.1]
GH37
  FT4114_02590 (fragment) [AKH91576.1]
GH42
  FT4114_07975 (fragment) [AKH92498.1]
GH73
  FT4114_05220 [AKH92018.1]
  FT4114_06980 [AKH92326.1]
GH77
  FT4114_08025 [AKH92903.1]
GH102
  FT4114_02820 [AKH91615.1]
GHnc
  FT4114_05365 [AKH92046.1]
  FT4114_05615 [AKH92091.1]
GT2
  FT4114_01410 [AKH91374.1]
  FT4114_02950 [AKH92851.1]
  FT4114_02135 [AKH91503.1]
  FT4114_02080 [AKH91494.1]
  FT4114_07840 [AKH92474.1]
  FT4114_02945 [AKH91640.1]
GT4
  FT4114_09700 (fragment) [AKH92799.1]
  FT4114_02055 [AKH91489.1]
  FT4114_02955 [AKH91641.1]
  FT4114_02035 [AKH91486.1]
  FT4114_06925 [AKH92317.1]
  FT4114_02920 [AKH91635.1]
GT5
  FT4114_08035 [AKH92507.1]
GT8
  FT4114_06935 (fragment) [AKH92319.1]
GT19
  FT4114_01760 [AKH91438.1]
GT28
  FT4114_03040 [AKH91653.1]
GT30
  FT4114_01800 [AKH91444.1]
GT35
  FT4114_08030 [AKH92506.1]
GT119
  FT4114_07850 [AKH92476.1]
GT121
  FT4114_06940 [AKH92320.1]
GTnc
  FT4114_07875 [AKH92481.1]
CE9
  FT4114_06585 [AKH92261.1]
CE11
  FT4114_09260 (LpxC) [AKH92723.1]
AA10+CBM5
  FT4114_03055 [AKH91656.1]
CBM5+CBM5+GH18
  FT4114_01545 [AKH91396.1]
CBM48+GH13
  FT4114_08050 [AKH92510.1]
  FT4114_08055 [AKH92511.1]
CBM73+CBM5
  FT4114_01715 (fragment) [AKH91429.1]

Together, these records describe Francisella tularensis subsp. tularensis WY-00W4114.